One subsystem of EMBL GEMs Granulicoccus phenolivorans DSM 17626, a genome-scale metabolic model of Granulicoccus phenolivorans DSM 17626: 4 reactions and 5 genes.
The model file names no subsystems; reactions are grouped by the subsystem or pathway that their identifiers have in BiGG, VMH, KEGG or MetaCyc, so a group may be only a fragment of its pathway.

1. Gamma-hydroxybutyrate dehydrogenase (NADPH), EC 1.1.1.-, 1.1.1.
   H+ + Nicotinamide adenine dinucleotide phosphate - reduced + Succinic semialdehyde <=> Gamma-hydroxybutyrate + Nicotinamide adenine dinucleotide phosphate  (cytosol)
   Genes: WP_026928300.1

2. Inositol 2-dehydrogenase, EC 1.1.1.18
   Myo-Inositol + Nicotinamide adenine dinucleotide => H+ + Nicotinamide adenine dinucleotide - reduced + 2-Inosose  (cytosol)
   Genes: WP_081683990.1

3. 3-oxoacid CoA-transferase (Succinyl-CoA: acetoacetate), EC 2.8.3.5
   Acetoacetate + Succinyl-CoA => Acetoacetyl-CoA + Succinate  (cytosol)
   Genes: WP_026928379.1 and WP_081684238.1

4. Pyruvate,phosphate dikinase., EC 2.7.9.1
   ATP + Phosphate + Pyruvate => AMP + H+ + Phosphoenolpyruvate + Diphosphate  (cytosol)
   Genes: WP_026927653.1

Subsystem: Central Metabolism